Phospholipid metabolism in Desulfotomaculum copahuensis

Class: Lipid metabolism. Proteins placed by automatic annotation (unreviewed entries).

Member: acyl phosphate:glycerol-3-phosphate acyltransferase (EC 2.3.1.275). Genes: plsY (A6M21_02970, A0A1B7LIN8)
  an acyl phosphate + sn-glycerol 3-phosphate = a 1-acyl-sn-glycero-3-phosphate + phosphate [RHEA:34075]
Member: phosphate acyltransferase (EC 2.3.1.274). Genes: plsX (A6M21_00270, A0A1B7LDU2)
  a fatty acyl-[ACP] + phosphate = an acyl phosphate + holo-[ACP] [RHEA:42292]
